EMBL GEMs Acidovorax avenae subsp avenae ATCC 19860: Murein Recycling
Organism: Acidovorax avenae subsp avenae ATCC 19860
28 reactions and 21 genes.
The model file names no subsystems; reactions are grouped by the subsystem or pathway that their identifiers have in BiGG, VMH, KEGG or MetaCyc, so a group may be only a fragment of its pathway.

1. Murein D,D-endopeptidase (murein5px4p) (periplasm) (MDDEP3pp)
   H2O + Two disacharide linked murein units, pentapeptide crosslinked tetrapeptide (A2pm->D-ala) (middle of chain) -> Two linked disacharide pentapeptide and tetrapeptide murein units (uncrosslinked, middle of chain)  (periplasm)
   Genes: WP_013594600.1 or WP_013596836.1

2. Murein D,D-endopeptidase (murein4px4px4p) (periplasm) (MDDEP4pp)
   H2O + Three disacharide linked murein units (tetrapeptide crosslinked tetrapeptide (A2pm->D-ala) & tetrapeptide corsslinked tetrapeptide (A2pm->D-ala)) (middle of chain) -> Three disacharide linked murein units (tetrapeptide crosslinked tetrapeptide (A2pm->D-ala), one uncrosslinked tetrapaptide) (middle of chain)  (periplasm)
   Genes: WP_013594600.1 or WP_013596836.1

3. Murein lytic transglycosylase (murein4px4p4p) (periplasm) (MLTGY4pp)
   Three disacharide linked murein units (tetrapeptide crosslinked tetrapeptide (A2pm->D-ala), one uncrosslinked tetrapaptide) (middle of chain) -> N-Acetyl-D-glucosamine(anhydrous)N-Acetylmuramyl-tetrapeptide + Two disacharide linked murein units, tetrapeptide corsslinked tetrapeptide (A2pm->D-ala) (middle of chain)  (periplasm)
   Genes: WP_013593807.1 or WP_013594966.1 or WP_013595378.1 or WP_013595970.1 or WP_013596439.1 or WP_013596930.1

4. N-Acetyl-D-glucosamine(anhydrous)N-Acetylmuramyl-tetrapeptide amidase (periplasm) (AGM4PApp)
   N-Acetyl-D-glucosamine(anhydrous)N-Acetylmuramyl-tetrapeptide + H2O -> L-alanine-D-glutamate-meso-2,6-diaminoheptanedioate-D-alanine + N-Acetyl-D-glucosamine(anhydrous)N-Acetylmuramic acid  (periplasm)
   Genes: WP_013593773.1

5. GlcNAc-anhMurNAc transport in via proton symport (periplasm) (AGMt2pp)
   N-Acetyl-D-glucosamine(anhydrous)N-Acetylmuramic acid [periplasm] + H+ [periplasm] -> N-Acetyl-D-glucosamine(anhydrous)N-Acetylmuramic acid [cytosol] + H+ [cytosol]
   Genes: WP_013592841.1

6. N-Acetyl-D-glucosamine(anhydrous)N-Acetylmuramyl beta -1,4-N-acetylglucosaminidase (AGMH)
   N-Acetyl-D-glucosamine(anhydrous)N-Acetylmuramic acid + H2O -> N-Acetyl-D-glucosamine + 1,6-anhydrous-N-Acetylmuramate  (cytosol)
   Genes: WP_013593673.1

7. N-acetylglucosamine kinase (ACGAMK), EC 2.7.1.59
   N-Acetyl-D-glucosamine + ATP -> N-Acetyl-D-glucosamine 6-phosphate + ADP + H+  (cytosol)

8. 1,6-anhydrous-N-Acetylmuramate kinase (ANHMK)
   1,6-anhydrous-N-Acetylmuramate + ATP + H2O -> N-acetylmuramate 6-phosphate + ADP + H+  (cytosol)
   Genes: WP_013596329.1

9. GlcNAc-anhMurNAc tetrapeptide transport in via proton symport (periplasm) (AGM4Pt2pp)
   N-Acetyl-D-glucosamine(anhydrous)N-Acetylmuramyl-tetrapeptide [periplasm] + H+ [periplasm] -> N-Acetyl-D-glucosamine(anhydrous)N-Acetylmuramyl-tetrapeptide [cytosol] + H+ [cytosol]
   Genes: WP_013592841.1

10. N-Acetyl-D-glucosamine(anhydrous)N-Acetylmuramyl-tetrapeptide amidase (AGM4PA)
   N-Acetyl-D-glucosamine(anhydrous)N-Acetylmuramyl-tetrapeptide + H2O -> L-alanine-D-glutamate-meso-2,6-diaminoheptanedioate-D-alanine + N-Acetyl-D-glucosamine(anhydrous)N-Acetylmuramic acid  (cytosol)
   Genes: WP_013593270.1

11. Tetrapeptide L,D-carboxypeptidase (4PCP)
   L-alanine-D-glutamate-meso-2,6-diaminoheptanedioate-D-alanine + H2O -> L-alanine-D-glutamate-meso-2,6-diaminoheptanedioate + D-Alanine  (cytosol)
   Genes: WP_013594625.1

12. UDP-N-acetylmuramate:L-alanyl-gamma-D-glutamyl-meso-diaminopimelate ligase (UM3PL)
   L-alanine-D-glutamate-meso-2,6-diaminoheptanedioate + ATP + UDP-N-acetylmuramate -> ADP + H+ + Phosphate + UDP-N-acetylmuramoyl-L-alanyl-D-gamma-glutamyl-meso-2,6-diaminopimelate  (cytosol)
   Genes: WP_013593259.1

13. UDP-N-acetylmuramate:L-alanyl-gamma-D-glutamyl-meso-diaminopimelate-D-alanine ligase (UM4PL)
   L-alanine-D-glutamate-meso-2,6-diaminoheptanedioate-D-alanine + ATP + UDP-N-acetylmuramate -> ADP + H+ + Phosphate + UDP-N-acetylmuramoyl-L-alanyl-D-gamma-glutamyl-meso-2,6-diaminopimelate-D-alanine  (cytosol)
   Genes: WP_013593259.1

14. UDP-N-acetylmuramoyl-L-alanyl-D-gamma-glutamyl-meso-2,6-diaminopimelate-D-alanine L,D-carboxypeptidase (UM4PCP)
   H2O + UDP-N-acetylmuramoyl-L-alanyl-D-gamma-glutamyl-meso-2,6-diaminopimelate-D-alanine -> D-Alanine + UDP-N-acetylmuramoyl-L-alanyl-D-gamma-glutamyl-meso-2,6-diaminopimelate  (cytosol)
   Genes: WP_013594625.1

15. N-Acetyl-D-glucosamine(anhydrous)N-Acetylmuramyl-tetrapeptide L,D-carboxypeptidase (AGM4PCP)
   N-Acetyl-D-glucosamine(anhydrous)N-Acetylmuramyl-tetrapeptide + H2O -> D-Alanine + N-Acetyl-D-glucosamine(anhydrous)N-Acetylmuramyl-tripeptide  (cytosol)
   Genes: WP_013594625.1

16. N-Acetyl-D-glucosamine(anhydrous)N-Acetylmuramyl-tripeptide amidase (AGM3PA)
   N-Acetyl-D-glucosamine(anhydrous)N-Acetylmuramyl-tripeptide + H2O -> L-alanine-D-glutamate-meso-2,6-diaminoheptanedioate + N-Acetyl-D-glucosamine(anhydrous)N-Acetylmuramic acid  (cytosol)
   Genes: WP_013593270.1

17. N-Acetyl-D-glucosamine(anhydrous)N-Acetylmuramyl-tripeptide beta -1,4-N-acetylglucosaminidase (AGM3PH)
   N-Acetyl-D-glucosamine(anhydrous)N-Acetylmuramyl-tripeptide + H2O -> N-Acetyl-D-glucosamine + 1,6-anhydrous-N-Acetylmuramyl-tripeptide  (cytosol)
   Genes: WP_013593673.1

18. Anhydrous-N-Acetylmuramyl-tripeptide amidase (AM3PA)
   1,6-anhydrous-N-Acetylmuramyl-tripeptide + H2O -> L-alanine-D-glutamate-meso-2,6-diaminoheptanedioate + 1,6-anhydrous-N-Acetylmuramate  (cytosol)
   Genes: WP_013593270.1

19. N-Acetyl-D-glucosamine(anhydrous)N-Acetylmuramyl-tetrapeptide beta -1,4-N-acetylglucosaminidase (AGM4PH)
   N-Acetyl-D-glucosamine(anhydrous)N-Acetylmuramyl-tetrapeptide + H2O -> N-Acetyl-D-glucosamine + 1,6-anhydrous-N-Acetylmuramyl-tetrapeptide  (cytosol)
   Genes: WP_013593673.1

20. Anhydrous-N-Acetylmuramyl-tetrapeptide amidase (AM4PA)
   1,6-anhydrous-N-Acetylmuramyl-tetrapeptide + H2O -> L-alanine-D-glutamate-meso-2,6-diaminoheptanedioate-D-alanine + 1,6-anhydrous-N-Acetylmuramate  (cytosol)
   Genes: WP_013593270.1

21. Anhydrous-N-Acetylmuramyl-tetrapeptide L,D-carboxypeptidase (AM4PCP)
   1,6-anhydrous-N-Acetylmuramyl-tetrapeptide + H2O -> D-Alanine + 1,6-anhydrous-N-Acetylmuramyl-tripeptide  (cytosol)
   Genes: WP_013594625.1

22. Murein D,D-endopeptidase (murein4px4p) (periplasm) (MDDEP1pp)
   H2O + Two disacharide linked murein units, tetrapeptide corsslinked tetrapeptide (A2pm->D-ala) (middle of chain) -> Two linked disacharide tetrapeptide murein units (uncrosslinked, middle of chain)  (periplasm)
   Genes: WP_013594600.1 or WP_013596836.1

23. Murein lytic transglycosylase (murein4p4p) (periplasm) (MLTGY1pp)
   Two linked disacharide tetrapeptide murein units (uncrosslinked, middle of chain) -> 2 N-Acetyl-D-glucosamine(anhydrous)N-Acetylmuramyl-tetrapeptide  (periplasm)
   Genes: WP_013593807.1 or WP_013594966.1 or WP_013595378.1 or WP_013595970.1 or WP_013596439.1 or WP_013596930.1

24. Murein L,D-endopeptidase (murein3px3p) (periplasm) (MLDEP1pp)
   H2O + Two disacharide linked murein units, tripeptide crosslinked tripeptide (A2pm->A2pm) (middle of chain) -> Two linked disacharide tripeptide murein units (uncrosslinked, middle of chain)  (periplasm)
   Genes: WP_013593903.1 or WP_013595987.1 or WP_013596148.1 or WP_013596149.1 or WP_013596955.1 or WP_041829380.1

25. Murein lytic transglycosylase (murein3p3p) (periplasm) (MLTGY3pp)
   Two linked disacharide tripeptide murein units (uncrosslinked, middle of chain) -> 2 N-Acetyl-D-glucosamine(anhydrous)N-Acetylmuramyl-tripeptide  (periplasm)
   Genes: WP_013593807.1 or WP_013594966.1 or WP_013595378.1 or WP_013595970.1 or WP_013596439.1 or WP_013596930.1

26. GlcNAc-anhMurNAc tripeptide transport in via proton symport (periplasm) (AGM3Pt2pp)
   N-Acetyl-D-glucosamine(anhydrous)N-Acetylmuramyl-tripeptide [periplasm] + H+ [periplasm] -> N-Acetyl-D-glucosamine(anhydrous)N-Acetylmuramyl-tripeptide [cytosol] + H+ [cytosol]
   Genes: WP_013592841.1

27. Murein L,D-endopeptidase (murein5px3p) (periplasm) (MLDEP2pp)
   H2O + Two disacharide linked murein units, pentapeptide corsslinked tripeptide (A2pm->A2pm) (middle of chain) -> Two linked disacharide pentapeptide and tripeptide murein units (uncrosslinked, middle of chain)  (periplasm)
   Genes: WP_013593903.1 or WP_013595987.1 or WP_013596148.1 or WP_013596149.1 or WP_013596955.1 or WP_041829380.1

28. Murein lytic transglycosylase (murein4p3p) (periplasm) (MLTGY2pp)
   Two linked disacharide tetrapeptide and tripeptide murein units (uncrosslinked, middle of chain) -> N-Acetyl-D-glucosamine(anhydrous)N-Acetylmuramyl-tripeptide + N-Acetyl-D-glucosamine(anhydrous)N-Acetylmuramyl-tetrapeptide  (periplasm)
   Genes: WP_013593807.1 or WP_013594966.1 or WP_013595378.1 or WP_013595970.1 or WP_013596439.1 or WP_013596930.1